Gordonia sp. PS3
================

Carbohydrate-active enzymes of this genome, by CAZy family (locus or protein name [GenBank protein]).
Taxonomy ID: 3248841
Lineage: cellular organisms; Bacteria; Bacillati; Actinomycetota; Actinomycetes; Mycobacteriales; Gordoniaceae; Gordonia; unclassified Gordonia (in: high G+C Gram-positive bacteria)
Glycoside Hydrolases (GH) in 19 proteins; GlycosylTransferases (GT) in 37 proteins; Carbohydrate Esterases (CE) in 6 proteins; Carbohydrate-Binding Modules (CBM) in 1 proteins

GH1 (2): ACE11G_13485 [XGY33702.1]; ACE11G_16015 [XGY36238.1]
GH3 (1): ACE11G_16265 [XGY34210.1]
GH13 (2): ACE11G_10945 [XGY36181.1]; ACE11G_07200 (TreY) [XGY35789.1]
GH43 (1): ACE11G_04820 [XGY36112.1]
GH57 (1): ACE11G_05330 [XGY35440.1]
GH65 (1): ACE11G_13600 [XGY36212.1]
GH76 (1): ACE11G_14890 [XGY33960.1]
GH178 (1): ACE11G_14725 [XGY33928.1]
GH183 (2): ACE11G_14090 [XGY33814.1]; ACE11G_14085 [XGY33813.1]
GHnc (6): ACE11G_13250 [XGY33663.1]; ACE11G_14340 [XGY33859.1]; ACE11G_04475 [XGY35285.1]; ACE11G_13770 [XGY33752.1]; ACE11G_13580 [XGY33719.1]; ACE11G_11930 [XGY33412.1]
GT1 (1): ACE11G_10150 [XGY33092.1]
GT2 (9): ACE11G_16860 [XGY34316.1]; ACE11G_11970 [XGY33420.1]; ACE11G_03640 (MftF) [XGY35126.1]; ACE11G_02860 [XGY34976.1]; ACE11G_08645 [XGY36051.1]; ACE11G_03760 [XGY35149.1]; ACE11G_13360 [XGY33680.1]; ACE11G_05540 [XGY35480.1]; ACE11G_16680 [XGY36244.1]
GT2+GT2 (1): ACE11G_13410 [XGY33690.1]
GT4 (6): ACE11G_15315 (MshA) [XGY34034.1]; ACE11G_06895 [XGY35731.1]; ACE11G_09530 [XGY32986.1]; ACE11G_05325 [XGY35439.1]; ACE11G_16310 [XGY34219.1]; ACE11G_14735 [XGY33930.1]
GT20 (1): ACE11G_02795 [XGY34965.1]
GT28 (1): ACE11G_07045 (MurG) [XGY35760.1]
GT39 (1): ACE11G_13625 [XGY33727.1]
GT51 (2): ACE11G_01460 [XGY36083.1]; ACE11G_00330 [XGY34516.1]
GT53 (5): ACE11G_08550 [XGY36033.1]; ACE11G_16755 [XGY34296.1]; ACE11G_08545 [XGY36032.1]; ACE11G_16760 [XGY34297.1]; ACE11G_16750 [XGY34295.1]
GT81 (1): ACE11G_05115 [XGY35401.1]
GT85 (1): ACE11G_16720 [XGY34289.1]
GT87 (4): ACE11G_06935 [XGY35738.1]; ACE11G_03995 [XGY35194.1]; ACE11G_09555 [XGY32990.1]; ACE11G_01280 [XGY34681.1]
GT89 (1): ACE11G_16845 [XGY34313.1]
GT119 (2): ACE11G_17445 [XGY34420.1]; ACE11G_07040 (FtsW) [XGY35759.1]
GTnc (1): ACE11G_09685 [XGY33008.1]
CE1 (1): ACE11G_16835 [XGY34311.1]
CE5 (1): ACE11G_17070 [XGY34356.1]
CE9 (1): ACE11G_17260 [XGY36255.1]
CE14 (2): ACE11G_12915 (McA) [XGY36201.1]; ACE11G_05040 (MshB) [XGY35387.1]
CEnc (1): ACE11G_16840 [XGY34312.1]
CBM48+GH13 (1): ACE11G_11535 (GlgB) [XGY33344.1]